A KEGG organism pathway
Organism: Nocardiopsis flavescens (Prokaryotes > Bacteria > Actinomycetota > Nocardiopsis)
The steps and any description are KEGG's general ones. This genome's genes are matched to them by orthology.
Only part of this genome's gene assignments is listed here.

Reactions:
Daidzin => Daidzein. Daidzin + H2O <=> Daidzein + beta-D-Glucose (R13051, EC 3.2.1.21). Catalysed by beta-glucosidase: HUT17_02535.
Genistin => Genistein. Genistin + H2O <=> Genistein + beta-D-Glucose (R13052, EC 3.2.1.21). Catalysed by beta-glucosidase: HUT17_02535.
Isoquercitrin => Quercetin. Isoquercitrin + H2O <=> Quercetin + beta-D-Glucose (R13065, EC 3.2.1.21). Catalysed by beta-glucosidase: HUT17_02535.
Naringenin 7-O-beta-D-glucoside => Naringenin. Naringenin 7-O-beta-D-glucoside + H2O <=> Naringenin + beta-D-Glucose (R13081, EC 3.2.1.21). Catalysed by beta-glucosidase: HUT17_02535.

This pathway is Degradation of flavonoids - Nocardiopsis flavescens.
KEGG pathway nfe00946
Class: Metabolism > Biosynthesis of other secondary metabolites
